L-lysine biosynthesis via AAA pathway in Monilinia vaccinii-corymbosi

Class: Amino-acid biosynthesis. Proteins placed by automatic annotation (unreviewed entries).

Sub-pathway: L-alpha-aminoadipate from 2-oxoglutarate
Step 1 of 5: homocitrate synthase (EC 2.3.3.14). Genes: DSL72_002799 (A0A8A3PDS7)
  acetyl-CoA + 2-oxoglutarate + H2O = (2R)-homocitrate + CoA + H(+) [RHEA:12929]
Step 3 of 5: homoaconitate hydratase (EC 4.2.1.36). Genes: DSL72_002533 (A0A8A3PCX3)
  (2R,3S)-homoisocitrate = cis-homoaconitate + H2O [RHEA:15485]

Sub-pathway: L-lysine from L-alpha-aminoadipate (fungal route)
Step 1 of 3: L-2-aminoadipate reductase (EC 1.2.1.95); L-aminoadipate-semialdehyde dehydrogenase (EC 1.2.1.31). Genes: DSL72_002075 (A0A8A3PBN5)
  (S)-2-amino-6-oxohexanoate + AMP + diphosphate + NADP(+) = L-2-aminoadipate + NADPH + ATP + H(+) [RHEA:46936]
  (S)-2-amino-6-oxohexanoate + NADP(+) + H2O = L-2-aminoadipate + NADPH + 2 H(+) [RHEA:12304]
  (S)-2-amino-6-oxohexanoate + NAD(+) + H2O = L-2-aminoadipate + NADH + 2 H(+) [RHEA:12308]
Step 3 of 3: saccharopine dehydrogenase (NAD(+), L-lysine-forming) (EC 1.5.1.7). Genes: DSL72_004048 (A0A8A3NVL4), DSL72_005190 (A0A8A3PEI0)
  L-saccharopine + NAD(+) + H2O = L-lysine + 2-oxoglutarate + NADH + H(+) [RHEA:12440]
